SNARE interactions in vesicular transport - Medicago truncatula (barrel medic)
KEGG pathway mtr04130
Organism: Medicago truncatula (barrel medic) (Eukaryotes > Plants > Eudicots > Pea family)
Genes are placed on KEGG's reference pathway by orthology. The organism may not use every step.
Class: Genetic Information Processing > Folding, sorting and degradation

Interactions and regulation (reference wiring, genes placed by orthology):
25493748 [YKT6] activates the complex of 11412506 [VTI1] group (11412506 [VTI1], 11416325 [VTI1], 11422160 [VTI1], 25488812 [VTI1]) + 11433054 [SYP5]/11445318 [SYP5]/25500903 [SYP5].
11437121 [SFT1]/25489904 [SFT1] activates the complex of 25493748 [YKT6] + 11444199 [GOSR1]/25487969 [GOSR1]/25491640 [GOSR1] + 11431980 [STX5]/11436103 [STX5].
25483015 [BET1]/25484305 [BET1] activates the complex of 11420702 [SEC22]/25485078 [SEC22] + 11431482 [GOSR2]/25490571 [GOSR2] + 11431980 [STX5]/11436103 [STX5].
11420702 [SEC22]/25485078 [SEC22] activates the complex of 11405623 [SEC20] + 11418616 [USE1]/25500698 [USE1] + 25496850 [STX18].

Genes:
11410093: syntaxin-112 [K08486]
11418037: syntaxin-132 isoform X2 [K08486]
11424057: syntaxin-121 [K08486]
11424242: syntaxin-124 [K08486]
11425596: syntaxin-121 [K08486]
11428488: syntaxin-124 [K08486]
11436299: syntaxin-related protein KNOLLE [K08486]
25495863: syntaxin-132 [K08486]
25499496: syntaxin-121 [K08486]
11407189: syntaxin-43 [K08489]
25499622: syntaxin-43 [K08489]
11431980: syntaxin-32 [K08490]
11436103: syntaxin-31 [K08490]
25496850: syntaxin-81 [K08492]
11412506: vesicle transport v-SNARE 11 [K08493]
11416325: vesicle transport v-SNARE 13 [K08493]
11422160: vesicle transport v-SNARE 12 [K08493]
25488812: vesicle transport v-SNARE 11 [K08493]
11444199: Golgi SNAP receptor complex member 1-1 isoform X2 [K08495]
25487969: Golgi SNAP receptor complex member 1-1 [K08495]
25491640: Golgi SNAP receptor complex member 1-2 [K08495]
11431482: membrin-11 isoform X1 [K08496]
25490571: membrin-11 [K08496]
11405623: uncharacterized protein LOC11405623 [K08497]
11421724: syntaxin-61 [K08500]
11429985: syntaxin-61 [K08500]
11433054: syntaxin-51 isoform X2 [K08503]
11445318: syntaxin-52 [K08503]
25500903: syntaxin-52 [K08503]
25483015: bet1-like SNARE 1-2 [K08504]
25484305: bet1-like SNARE 1-1 [K08504]
11437121: bet1-like protein At4g14600 [K08505]
25489904: bet1-like protein At4g14600 [K08505]
11408896: syntaxin-71 [K08506]
11423274: syntaxin-71 [K08506]
11429735: syntaxin-71 [K08506]
11418616: uncharacterized protein LOC11418616 [K08507]
25500698: uncharacterized protein LOC25500698 [K08507]
11432340: vesicle-associated membrane protein 711 [K08515]
11441237: vesicle-associated membrane protein 711 [K08515]
25492263: vesicle-associated membrane protein 714 [K08515]
25493748: VAMP-like protein YKT61 [K08516]
11420702: 25.3 kDa vesicle transport protein [K08517]
25485078: 25.3 kDa vesicle transport protein [K08517]
